# Teichoic acid biosynthesis - Blautia producta DSM 935
KEGG pathway bcoc00552
Organism: Blautia producta DSM 935 (Prokaryotes > Bacteria > Clostridia > Blautia)
Derived from the reference map by orthology, which does not show that the pathway is active here.
Class: Metabolism > Glycan biosynthesis and metabolism

Teichoic acids (TAs) are a class of cell surface glycopolymers found in the cell wall of Gram-positive bacteria. They are anionic polymers consisting of glycerol phosphate (GroP) or ribitol phosphate (RboP) repeat units linked by phosphodiester bonds. There are two types of teichoic acids: wall teichoic acid (WTA), which is attached to peptidoglycan by a disaccharide linkage unit, and lipoteichoic acid (LTA), which is attached to the plasma membrane by the Glc-DAG anchor. The repat units of both WTA and LTA may further be modified by glycosyl residues and/or D-alanine esters, generating structural variations.

Reactions
CDP-choline + (FucNAc4N)1 (GalNAc)2 (Glc)1 (Rib-ol)1 (P)1 (PP-Und)1 => (Cho)1 (FucNAc4N)1 (GalNAc)2 (Glc)1 (Rib-ol)1 (P)2 (PP-Und)1. CDP-choline + G13199 <=> CMP + G13200 (R12821, EC 2.7.8.-). Catalysed by lipopolysaccharide cholinephosphotransferase: BLCOC_40770.
di-trans,poly-cis-Undecaprenyl diphosphate => di-trans,poly-cis-Undecaprenyl phosphate. di-trans,poly-cis-Undecaprenyl diphosphate + H2O <=> di-trans,poly-cis-Undecaprenyl phosphate + Orthophosphate (R05627, EC 3.6.1.27). Catalysed by undecaprenyl-diphosphatase: uppP_1 (BLCOC_27440), uppP_2 (BLCOC_39940), uppP_3 (BLCOC_40420).
D-Alanine + (DAG)1 (Glc)2 (GlcNAc)1 (Gro)2 (*)1 (P)2 => (Ala)1 (DAG)1 (Glc)2 (GlcNAc)1 (Gro)2 (*)1 (P)2. ATP + D-Alanine + G13185 <=> AMP + Diphosphate + G13186 (R12812, EC 6.1.1.13). Catalysed by D-alanine--poly(phosphoribitol) ligase subunit 1: dltA (BLCOC_46690); D-alanine transfer protein: dltD (BLCOC_46720); D-alanine--poly(phosphoribitol) ligase subunit 2: dltC (BLCOC_46710).
D-Alanine + (DAG)1 (Gal)2 (Glc)1 (Gro)2 (*)1 (P)2 => (Ala)1 (DAG)1 (Gal)2 (Glc)1 (Gro)2 (*)1 (P)2. ATP + D-Alanine + G13192 <=> AMP + Diphosphate + G13193 (R12904, EC 6.1.1.13). Catalysed by D-alanine--poly(phosphoribitol) ligase subunit 1: dltA; D-alanine transfer protein: dltD; D-alanine--poly(phosphoribitol) ligase subunit 2: dltC.
CDP-glycerol + 4-O-[(2R)-1-Glycerophospho]-N-acetyl-beta-D-mannosaminyl-(1->4)-N-acetyl-alpha-D-glucosaminyl-diphospho-ditrans,octacis-undecaprenol => PolyGroP-WTA. n CDP-glycerol + 4-O-[(2R)-1-Glycerophospho]-N-acetyl-beta-D-mannosaminyl-(1->4)-N-acetyl-alpha-D-glucosaminyl-diphospho-ditrans,octacis-undecaprenol <=> n CMP + PolyGroP-WTA (R12861, EC 2.7.8.12). Catalysed by CDP-glycerol glycerophosphotransferase: tagF (BLCOC_40560).
D-Alanine + alpha-Glycosylated WTA => (Ala)1 (Glc)1 (GlcNAc)1 (Gro)2 (ManNAc)1 (*)1 (P)2 (PP-Und)1. ATP + D-Alanine + alpha-Glycosylated WTA <=> AMP + Diphosphate + G13180 (R12863, EC 6.1.1.13). Catalysed by D-alanine--poly(phosphoribitol) ligase subunit 1: dltA; D-alanine transfer protein: dltD; D-alanine--poly(phosphoribitol) ligase subunit 2: dltC.
CDP-ribitol + Und-PP-GlcNAc-ManNAc-GroP-RboP => PolyRboP-WTA. n CDP-ribitol + Und-PP-GlcNAc-ManNAc-GroP-RboP <=> n CMP + PolyRboP-WTA (R12865, EC 2.7.8.47). Catalysed by CDP-ribitol ribitolphosphotransferase / teichoic acid ribitol-phosphate polymerase: BLCOC_40530.
D-Alanine + beta-Glycosylated WTA => (Ala)1 (Glc)1 (GlcNAc)1 (Gro)1 (ManNAc)1 (Rib-ol)2 (*)1 (P)3 (PP-Und)1. ATP + D-Alanine + beta-Glycosylated WTA <=> AMP + Diphosphate + G13171 (R12867, EC 6.1.1.13). Catalysed by D-alanine--poly(phosphoribitol) ligase subunit 1: dltA; D-alanine transfer protein: dltD; D-alanine--poly(phosphoribitol) ligase subunit 2: dltC.
(GlcNAc)1 (Gro)2 (ManNAc)1 (P)2 (PP-Und)1 + CDP-ribitol => (GlcNAc)1 (Gro)2 (ManNAc)1 (Rib-ol)1 (*)1 (P)3 (PP-Und)1. n CDP-ribitol + G13172 <=> n CMP + G13173 (R12869, EC 2.7.8.14). Catalysed by CDP-ribitol ribitolphosphotransferase / teichoic acid ribitol-phosphate polymerase: BLCOC_40530.
D-Alanine + alpha-O-GlcNAcylated WTA => (Ala)1 (GlcNAc)2 (Gro)2 (ManNAc)1 (Rib-ol)1 (*)1 (P)3 (PP-Und)1. ATP + D-Alanine + alpha-O-GlcNAcylated WTA <=> AMP + Diphosphate + G13175 (R12871, EC 6.1.1.13). Catalysed by D-alanine--poly(phosphoribitol) ligase subunit 1: dltA; D-alanine transfer protein: dltD; D-alanine--poly(phosphoribitol) ligase subunit 2: dltC.
D-Alanine + beta-O-GlcNAcylated WTA => (Ala)1 (GlcNAc)2 (Gro)2 (ManNAc)1 (Rib-ol)1 (*)1 (P)3 (PP-Und)1. ATP + D-Alanine + beta-O-GlcNAcylated WTA <=> AMP + Diphosphate + G13177 (R12873, EC 6.1.1.13). Catalysed by D-alanine--poly(phosphoribitol) ligase subunit 1: dltA; D-alanine transfer protein: dltD; D-alanine--poly(phosphoribitol) ligase subunit 2: dltC.
D-Alanine + (GlcNAc)2 (Gro)2 (ManNAc)1 (Rib-ol)1 (*)1 (P)3 (PP-Und)1 => (Ala)1 (GlcNAc)2 (Gro)2 (ManNAc)1 (Rib-ol)1 (*)1 (P)3 (PP-Und)1. ATP + D-Alanine + G13178 <=> AMP + Diphosphate + G13179 (R12875, EC 6.1.1.13). Catalysed by D-alanine--poly(phosphoribitol) ligase subunit 1: dltA; D-alanine transfer protein: dltD; D-alanine--poly(phosphoribitol) ligase subunit 2: dltC.
UDP-D-galactose + alpha-Glc-DAG => GalGlc-DAG. UDP-D-galactose + alpha-Glc-DAG <=> UDP + GalGlc-DAG (R12903, EC 2.4.1.-). Catalysed by 1,2-diacylglycerol-3-alpha-glucose alpha-1,2-galactosyltransferase: cpoA (BLCOC_35580).

Other genes on the map
tagU_1 (BLCOC_15040): polyisoprenyl-teichoic acid--peptidoglycan teichoic acid transferase [K01005; EC 2.7.8.-]
tagU_2 (BLCOC_33430): polyisoprenyl-teichoic acid--peptidoglycan teichoic acid transferase [K01005; EC 2.7.8.-]
